MapMan bin: Secondary metabolism > phenolics > flavonoid biosynthesis > chalcones > chalcone synthase activity > chalcone synthase (CHS)
Species: Populus trichocarpa
Database: MapMan bin assignment (PLAZA 5.0)
Identifier: 9.2.2.2.1.1
Parent bin: Secondary metabolism > phenolics > flavonoid biosynthesis > chalcones > chalcone synthase activity

Genes assigned to this bin (8):
- LOC18103955 (chalcone synthase)
- LOC7460519 (chalcone synthase 1)
- LOC7460520 (chalcone synthase 1)
- LOC7466313 (chalcone synthase)
- LOC7486993 (chalcone synthase)
- LOC7493197 (chalcone synthase 1)
- LOC7493199 (chalcone synthase 1)
- Potri.003G176900
